A KEGG organism pathway
Organism: Alteromonas stellipolaris R10SW13 (Prokaryotes > Bacteria > other Gammaproteobacteria > Alteromonas)
Derived from the reference map by orthology, which does not show that the pathway is active here.

Reaction sequence 1
Step 1: L-Serine <=> O-Acetyl-L-serine. L-Serine + Acetyl-CoA <=> O-Acetyl-L-serine + CoA (R00586, EC 2.3.1.30). Catalysed by serine O-acetyltransferase: cysE (AVL56_01065), AVL56_13740, AVL56_13920.
Step 2: O-Acetyl-L-serine + Hydrogen sulfide => L-Cysteine. O-Acetyl-L-serine + Hydrogen sulfide <=> L-Cysteine + Acetate (R00897, EC 2.5.1.47). Catalysed by cysteine synthase: AVL56_06000, AVL56_17540.

Reaction sequence 2 (genes listed for only part of it)
Step 1: L-Aspartate => 4-Phospho-L-aspartate. ATP + L-Aspartate <=> ADP + 4-Phospho-L-aspartate (R00480, EC 2.7.2.4). Catalysed by aspartate kinase: AVL56_03650; bifunctional aspartokinase / homoserine dehydrogenase 1: thrA (AVL56_15530).
Step 2: 4-Phospho-L-aspartate => L-Aspartate 4-semialdehyde. L-Aspartate 4-semialdehyde + Orthophosphate + NADP+ <=> 4-Phospho-L-aspartate + NADPH + H+ (R02291, EC 1.2.1.11). Catalysed by aspartate-semialdehyde dehydrogenase: AVL56_08535, AVL56_12585.
Step 3: L-Aspartate 4-semialdehyde <=> L-Homoserine. L-Homoserine + NAD+ <=> L-Aspartate 4-semialdehyde + NADH + H+ (R01773, EC 1.1.1.3). Catalysed by bifunctional aspartokinase / homoserine dehydrogenase 1: thrA. Alternatively: L-Homoserine + NADP+ <=> L-Aspartate 4-semialdehyde + NADPH + H+ (R01775, EC 1.1.1.3). Catalysed by bifunctional aspartokinase / homoserine dehydrogenase 1: thrA.
Step 4: L-Homoserine <=> O-Succinyl-L-homoserine. Succinyl-CoA + L-Homoserine <=> CoA + O-Succinyl-L-homoserine (R01777, EC 2.3.1.46). Catalysed by homoserine O-acetyltransferase/O-succinyltransferase: AVL56_08095; homoserine O-succinyltransferase/O-acetyltransferase: AVL56_09985.
Step 5: O-Succinyl-L-homoserine => L-Cystathionine. Reaction R03260. No gene is listed for this step.
Step 6: From the product of step 3: L-Homoserine => O-Phospho-L-homoserine. ATP + L-Homoserine <=> ADP + O-Phospho-L-homoserine (R01771, EC 2.7.1.39). Catalysed by homoserine kinase: AVL56_15525.
Step 7: O-Phospho-L-homoserine => L-Cystathionine. Reaction R13363. No gene is listed for this step.
Step 8: L-Cystathionine => L-Homocysteine. L-Cystathionine + H2O <=> L-Homocysteine + Ammonia + Pyruvate (R01286, EC 4.4.1.13). Catalysed by cysteine-S-conjugate beta-lyase: AVL56_05475, AVL56_15965.
Step 9: L-Homocysteine => L-Methionine. 5-Methyltetrahydrofolate + L-Homocysteine <=> Tetrahydrofolate + L-Methionine (R00946, EC 2.1.1.13). Catalysed by 5-methyltetrahydrofolate--homocysteine methyltransferase: AVL56_09975. Alternatively: 5-Methyltetrahydropteroyltri-L-glutamate + L-Homocysteine <=> Tetrahydropteroyltri-L-glutamate + L-Methionine (R04405, EC 2.1.1.14). Catalysed by 5-methyltetrahydropteroyltriglutamate--homocysteine methyltransferase: AVL56_06270.

Reaction sequence 3 (genes listed for only part of it)
Step 1: L-Methionine => S-Adenosyl-L-methionine. Orthophosphate + Diphosphate + S-Adenosyl-L-methionine <=> ATP + L-Methionine + H2O (R00177, EC 2.5.1.6). Catalysed by S-adenosylmethionine synthetase: AVL56_04025.
Step 2: S-Adenosyl-L-methionine => S-Adenosyl-L-homocysteine. S-Adenosyl-L-methionine + DNA cytosine <=> S-Adenosyl-L-homocysteine + 5-Methylcytosine in DNA (R04858, EC 2.1.1.37). Catalysed by DNA (cytosine-5)-methyltransferase 1: AVL56_04345.
Step 3: S-Adenosyl-L-homocysteine => L-Homocysteine. S-Adenosyl-L-homocysteine + H2O <=> Adenosine + L-Homocysteine (R00192, EC 3.13.2.1). Catalysed by adenosylhomocysteinase: AVL56_16165.
Step 4: L-Serine + L-Homocysteine => L-Cystathionine. Reaction R01290. No gene is listed for this step.

Further reactions
* 5'-Methylthioadenosine => 5-Methylthio-D-ribose. 5'-Methylthioadenosine + H2O <=> Adenine + 5-Methylthio-D-ribose (R01401, EC 3.2.2.9). Catalysed by adenosylhomocysteine nucleosidase: AVL56_12005, AVL56_15820.
* 5'-Methylthioadenosine => S-Methyl-5-thio-D-ribose 1-phosphate. 5'-Methylthioadenosine + Orthophosphate <=> Adenine + S-Methyl-5-thio-D-ribose 1-phosphate (R01402, EC 2.4.2.28). Catalysed by purine-nucleoside/S-methyl-5'-thioadenosine phosphorylase / adenosine deaminase: AVL56_13145.
* S-Adenosyl-L-homocysteine => S-Ribosyl-L-homocysteine. S-Adenosyl-L-homocysteine + H2O <=> S-Ribosyl-L-homocysteine + Adenine (R00194, EC 3.2.2.9). Catalysed by adenosylhomocysteine nucleosidase: AVL56_12005, AVL56_15820.
* Methanethiol => L-Methionine. O-Acetyl-L-homoserine + Methanethiol <=> L-Methionine + Acetate (R00651, EC 2.5.1.49). Catalysed by O-acetylhomoserine (thiol)-lyase: AVL56_06035, AVL56_09105.
* L-Homoserine => O-Acetyl-L-homoserine. Acetyl-CoA + L-Homoserine <=> CoA + O-Acetyl-L-homoserine (R01776, EC 2.3.1.31). Catalysed by homoserine O-acetyltransferase/O-succinyltransferase: AVL56_08095; homoserine O-succinyltransferase/O-acetyltransferase: AVL56_09985.
* O-Acetyl-L-homoserine => L-Homocysteine. O-Acetyl-L-homoserine + Hydrogen sulfide <=> L-Homocysteine + Acetate (R01287, EC 2.5.1.49). Catalysed by O-acetylhomoserine (thiol)-lyase: AVL56_06035, AVL56_09105.
* O-Acetyl-L-homoserine => L-Homocysteine. O-Acetyl-L-homoserine + Thiosulfate + Thioredoxin + H+ <=> L-Homocysteine + Sulfite + Thioredoxin disulfide + Acetate (R02026). Catalysed by O-acetylhomoserine (thiol)-lyase: AVL56_06035, AVL56_09105.
* 2-Oxobutanoate <=> (S)-2-Aminobutanoate. (S)-2-Aminobutanoate + 2-Oxoglutarate <=> 2-Oxobutanoate + L-Glutamate (R10991, EC 2.6.1.42). Catalysed by branched-chain amino acid aminotransferase: AVL56_19550.
* (S)-2-Aminobutanoate => gamma-L-Glutamyl-L-2-aminobutyrate. ATP + L-Glutamate + (S)-2-Aminobutanoate <=> ADP + Orthophosphate + gamma-L-Glutamyl-L-2-aminobutyrate (R10993, EC 6.3.2.2). Catalysed by glutamate---cysteine ligase: AVL56_09585.
* L-Cysteine <=> Pyruvate. L-Cysteine + H2O <=> Hydrogen sulfide + Pyruvate + Ammonia (R00782, EC 4.4.1.13). Catalysed by cysteine-S-conjugate beta-lyase: AVL56_05475, AVL56_15965.
* 3-Sulfino-L-alanine => 3-Sulfinylpyruvate. 3-Sulfino-L-alanine + 2-Oxoglutarate <=> 3-Sulfinylpyruvate + L-Glutamate (R02619, EC 2.6.1.1). Catalysed by aspartate aminotransferase: AVL56_06050.
* Mercaptopyruvate => Pyruvate. Mercaptopyruvate + Thioredoxin <=> Hydrogen sulfide + Pyruvate + Thioredoxin disulfide (R03105, EC 2.8.1.2). Catalysed by thiosulfate/3-mercaptopyruvate sulfurtransferase: AVL56_05405.
* L-Cysteine <=> Mercaptopyruvate. L-Cysteine + 2-Oxoglutarate <=> Mercaptopyruvate + Glutamate (R00896, EC 2.6.1.1). Catalysed by aspartate aminotransferase: AVL56_06050.
* L-Cysteate <=> 3-Sulfopyruvate. L-Cysteate + 2-Oxoglutarate <=> 3-Sulfopyruvate + L-Glutamate (R02433, EC 2.6.1.1). Catalysed by aspartate aminotransferase: AVL56_06050.
* L-Cysteine <=> D-Cysteine (R00903, EC 5.1.1.10). Catalysed by amino-acid racemase: AVL56_19350.
* L-Cystine => Thiocysteine. L-Cystine + H2O <=> Pyruvate + Ammonia + Thiocysteine (R02408, EC 4.4.1.13). Catalysed by cysteine-S-conjugate beta-lyase: AVL56_05475, AVL56_15965.
* L-Serine => Dehydroalanine. L-Serine <=> Dehydroalanine + H2O (R00590, EC 4.3.1.17). Catalysed by L-serine dehydratase: AVL56_00555, AVL56_05020.
* O-Phospho-L-serine <=> 3-Phosphonooxypyruvate. O-Phospho-L-serine + 2-Oxoglutarate <=> 3-Phosphonooxypyruvate + L-Glutamate (R04173, EC 2.6.1.52). Catalysed by phosphoserine aminotransferase: AVL56_05645.
* 3-Phosphonooxypyruvate <=> 3-Phospho-D-glycerate. 3-Phospho-D-glycerate + NAD+ <=> 3-Phosphonooxypyruvate + NADH + H+ (R01513, EC 1.1.1.95). Catalysed by D-3-phosphoglycerate dehydrogenase / 2-oxoglutarate reductase: AVL56_15105.
* O-Phospho-L-serine => L-Cysteine. O-Phospho-L-serine + Hydrogen sulfide <=> L-Cysteine + Orthophosphate (R07274, EC 2.5.1.47). Catalysed by cysteine synthase: AVL56_06000, AVL56_17540.
* L-Methionine S-oxide => L-Methionine. L-Methionine + Thioredoxin disulfide + H2O <=> L-Methionine S-oxide + Thioredoxin (R02025, EC 1.8.4.14). Catalysed by L-methionine (R)-S-oxide reductase: AVL56_05095.
* (2R)-3-Sulfolactate <=> 3-Sulfopyruvate. (2R)-3-Sulfolactate + NAD+ <=> 3-Sulfopyruvate + NADH + H+ (R07136, EC 1.1.1.37). Catalysed by malate dehydrogenase: AVL56_16965.

The pathway described above: Cysteine and methionine metabolism - Alteromonas stellipolaris R10SW13
KEGG pathway aaw00270
Class: Metabolism > Amino acid metabolism

Cysteine and methionine are sulfur-containing amino acids. Cysteine is synthesized from serine through different pathways in different organism groups. In bacteria and plants, cysteine is converted from serine (via acetylserine) by transfer of hydrogen sulfide. In animals, methionine-derived homocysteine is used as sulfur source and its condensation product with serine (cystathionine) is converted to cysteine. Cysteine is metabolized to pyruvate in multiple routes. Methionine is an essential amino acid, which animals cannot synthesize. In bacteria and plants, methionine is synthesized from aspartate. S-Adenosylmethionine (SAM), synthesized from methionine and ATP, is a methyl group donor in many important transfer reactions including DNA methylation for regulation of gene expression. SAM may also be used to regenerate methionine in the methionine salvage pathway.

Modules complete in this genome
* Cysteine biosynthesis, serine => cysteine (M00021)
